Organism: Volvox carteri
Source: VcarteriCyc enzyme list, placed on PMN pathways by enzyme name (computationally predicted pathway/genome database)

Steps:
1. 5-amino-1-(5-phospho-β-D-ribosyl)imidazole + CO2 <=> 2 H+ + 5-amino-1-(5-phospho-D-ribosyl)imidazole-4-carboxylate (EC 4.1.1.21)
   enzyme: phosphoribosylaminoimidazole carboxylase, encoded by Vocar.0006s0173
2. ATP + 5-amino-1-(5-phospho-D-ribosyl)imidazole-4-carboxylate + L-aspartate => H+ + ADP + phosphate + 5'-phosphoribosyl-4-(N-succinocarboxamide)-5-aminoimidazole (EC 6.3.2.6)
   enzyme: phosphoribosylaminoimidazole-succinocarboxamide synthase, encoded by Vocar.0022s0003, Vocar.0013s0103
3. 5'-phosphoribosyl-4-(N-succinocarboxamide)-5-aminoimidazole => fumarate + 5-amino-1-(5-phospho-D-ribosyl)imidazole-4-carboxamide (EC 4.3.2.2)
   enzyme: 5'-phosphoribosyl-4-(N-succinocarboxamide)-5-aminoimidazole lyase, encoded by Vocar.0028s0098
4. an N10-formyltetrahydrofolate + 5-amino-1-(5-phospho-D-ribosyl)imidazole-4-carboxamide => a tetrahydrofolate + 5-formamido-1-(5-phospho-D-ribosyl)-imidazole-4-carboxamide (EC 2.1.2.3)
   enzyme: AICAR transformylase, encoded by Vocar.0043s0087
5. 5-formamido-1-(5-phospho-D-ribosyl)-imidazole-4-carboxamide => IMP + H2O (EC 3.5.4.10)
   enzyme: IMP cyclohydrolase, encoded by Vocar.0043s0087

Genes (5): Vocar.0006s0173, Vocar.0022s0003, Vocar.0013s0103, Vocar.0028s0098, Vocar.0043s0087

Pathway name: inosine-5'-phosphate biosynthesis II

Identifier: PWY-6124
Synonyms: IMP biosynthesis II
Pathway class: Inosine-5'-phosphate Biosynthesis
Part of: superpathway of purine nucleotides de novo biosynthesis I
Linked pathways: 5-amino-1-(5-phospho-β-D-ribosyl)imidazole -> 5-Aminoimidazole Ribonucleotide Biosynthesis
Evidence in the reference record: computational

Summary (from the reference record of this pathway):
Summary from MetaCyc: De novo biosynthesis of purines starts with the synthesis of IMP, which can be converted to all other purines. In the bacterium Escherichia coli IMP is synthesized from 5-amino-1-(5-phospho-β-D-ribosyl)imidazole in 6 steps (see inosine-5'-phosphate biosynthesis I). In eukaryotes the pathway consists of only 5 steps. The difference is in the first two steps, which are replaced in eukaryotes with a single reaction. The first 3 steps of this pathway are catalyzed in the yeast Saccharomyces cerevisiae by individual enzymes, while the last two steps are catalyzed by a single multifunctional enzyme|. Saccharomyces cerevisiae possesses two isozymes of the multifunctional enzyme, encoded by the ADE16 and ADE17 genes. While these isozymes are indistinguishable with respect to activity, cellular location and subunit structure, they do differ in expression levels, and Ade17 is the major isozyme, accounting for approximately 90% activity[PMID 10877846, 9143321].
